Aromatic Compounds Degradation, B Ketoadipate pathway in Massilia putida 6NM 7T
Subsystem of EMBL GEMs Massilia putida 6NM 7T, a genome-scale metabolic model of Massilia putida 6NM 7T. It holds 23 reactions and 22 genes.
The model file names no subsystems; reactions are grouped by the subsystem or pathway that their identifiers have in BiGG, VMH, KEGG or MetaCyc, so a group may be only a fragment of its pathway.

- ATP + CoA + Trans 4 Hydroxycinnamate → AMP + Diphosphate + P coumaroyl CoA C30H38N7O18P3S1 in the cytosol. 4-Coumarate:Coa Ligase (AMP-Forming) (EC 6.2.1.12), encoded by WP_075791707.1.
- H2O + P coumaroyl CoA C30H38N7O18P3S1 → Acetyl-CoA + 4-Hydroxybenzaldehyde in the cytosol. Enoyl CoA hydratasealdolase, encoded by WP_075791708.1.
- 4-Hydroxybenzoate + H+ + NADPH + O2 → H2O + NADP+ + 3,4-Dihydroxybenzoate in the cytosol. 4 hydroxybenzoate NADPHoxygen oxidoreductase  3 hydroxylating (EC 1.14.13.33), encoded by WP_075791702.1.
- O2 + 3,4-Dihydroxybenzoate → 2 H+ + Cis,cis-Butadiene-1,2,4-tricarboxylate in the cytosol. Protocatechuate 3 4 dioxygenase (EC 1.13.11.3), no gene assigned.
- H+ + Cis,cis-Butadiene-1,2,4-tricarboxylate → 4-Carboxymuconolactone in the cytosol. MUCCY kt (EC 5.5.1.2), encoded by WP_075791713.1.
- H+ + 4-Carboxymuconolactone → CO2 + 5-Oxo-4,5-dihydrofuran-2-acetate in the cytosol. 4CMLCL kt (EC 4.1.1.44), encoded by WP_075791714.1.
- Mucolactone ⇌ 5-Oxo-4,5-dihydrofuran-2-acetate in the cytosol. Mucolactone isomerase (EC 5.3.3.4), encoded by WP_075792257.1 or WP_075795750.1.
- H2O + 5-Oxo-4,5-dihydrofuran-2-acetate → H+ + 3-Oxoadipate in the cytosol. 3-oxoadipate enol-lactone hydrolase (EC 3.1.1.24), encoded by WP_075791781.1 or WP_075795744.1.
- Succinyl-CoA + 3-Oxoadipate → 3-Oxoadipyl-CoA + Succinate in the cytosol. 3-oxoadipate CoA-transferase (EC 2.8.3.6), encoded by WP_075791694.1 and WP_075791695.1.
- H+ + NADH + O2 + Benzoate → NAD+ + Cis-1,2-Dihydroxycyclohexa-3,5-diene-1-carboxylate in the cytosol. Benzoate 1,2-dioxygenase (EC 1.14.12.10), encoded by (WP_075795746.1 and WP_075795747.1) or (WP_075795746.1 and WP_075795747.1 and WP_075795748.1).
- NAD+ + Cis-1,2-Dihydroxycyclohexa-3,5-diene-1-carboxylate → CO2 + NADH + Catechol in the cytosol. 1,2-dihydrodihydroxybenzoate dehydrogenase (EC 1.3.1.25), encoded by WP_075795745.1.
- O2 + Catechol → 2 H+ + Cis,cis-Muconate in the cytosol. Catechol 1,2-dioxygenase; (EC 1.13.11.1), encoded by WP_075792256.1 or WP_075795749.1.
- H+ + Cis,cis-Muconate ⇌ Mucolactone in the cytosol. Muconate cycloisomerase (EC 5.5.1.1), encoded by WP_075792258.1.
- ATP + CoA + 3,4-Dihydroxy-trans-cinnamate → AMP + Diphosphate + Caffeoyl-CoA in the cytosol. Feruloyl coenzyme A synthetase  AMP forming (EC 6.2.1.12), encoded by WP_075791707.1.
- H2O + Caffeoyl-CoA → Acetyl-CoA + 3,4-dihydroxybenzaldehyde in the cytosol. Enoyl CoA hydratasealdolase, encoded by WP_075791708.1.
- H2O + NAD+ + 3,4-dihydroxybenzaldehyde → 2 H+ + NADH + 3,4-Dihydroxybenzoate in the cytosol. VNDH 3, no gene assigned.
- NAD+ + Coniferol → H+ + NADH + Coniferyl aldehyde in the cytosol. Coniferyl alcohol dehydrogenase, no gene assigned.
- H2O + NAD+ + Coniferyl aldehyde → 2 H+ + NADH + Ferulate in the cytosol. Coniferyl aldehyde dehydrogenase (EC 1.2.1.68), encoded by WP_075791766.1.
- ATP + CoA + Ferulate → AMP + Diphosphate + Feruloyl-CoA in the cytosol. Feruloyl coenzyme A synthetase  AMP forming (EC 6.2.1.34), encoded by WP_075791707.1.
- H2O + Feruloyl-CoA → Acetyl-CoA + Vanillin in the cytosol. Enoyl coa hydratasealdolase (EC 4.1.2.41), encoded by WP_075791708.1.
- H2O + NAD+ + Vanillin → 2 H+ + NADH + Vanillate in the cytosol. VanillinNAD oxidoreductase (EC 1.2.1.67), no gene assigned.
- H+ + NADH + O2 + Vanillate → Formaldehyde + H2O + NAD+ + 3,4-Dihydroxybenzoate in the cytosol. Vanillateoxygen oxidoreductase  demethylating (EC 1.14.13.82), encoded by WP_075791716.1 and WP_075791717.1.
- 3-Dehydroshikimate → H2O + 3,4-Dihydroxybenzoate in the cytosol. Dehydroshikimate dehydratase (EC 4.2.1.118), encoded by WP_075790665.1.

Genes: WP_075791694.1, WP_075791695.1, WP_075791707.1, WP_075791714.1, WP_075791702.1, WP_075795746.1, WP_075795747.1, WP_075795748.1, WP_075795745.1, WP_075791708.1, WP_075792256.1, WP_075795749.1, WP_075791766.1, WP_075790665.1, WP_075792258.1, WP_075791713.1, WP_075792257.1, WP_075795750.1, WP_075791781.1, WP_075795744.1, WP_075791716.1, WP_075791717.1